Pyridoxal 5'-phosphate biosynthesis in Paenilisteria rocourtiae

Class: Cofactor biosynthesis. Proteins placed by automatic annotation (unreviewed entries).

Member: pyridoxal 5'-phosphate synthase (glutamine hydrolyzing) (EC 4.3.3.6). Genes: pdxS (DFP96_101632, A0A4R6ZU08)
  aldehydo-D-ribose 5-phosphate + D-glyceraldehyde 3-phosphate + L-glutamine = pyridoxal 5'-phosphate + L-glutamate + phosphate + 3 H2O + H(+) [RHEA:31507]
Member: pyridoxal 5'-phosphate synthase (glutamine hydrolyzing) (EC 4.3.3.6); glutaminase (EC 3.5.1.2). Genes: pdxT (DFP96_101633, A0A4R6ZSK6)
  aldehydo-D-ribose 5-phosphate + D-glyceraldehyde 3-phosphate + L-glutamine = pyridoxal 5'-phosphate + L-glutamate + phosphate + 3 H2O + H(+) [RHEA:31507]
  L-glutamine + H2O = L-glutamate + NH4(+) [RHEA:15889]
